# Amino acid metabolism > aspartate group amino acid biosynthesis > aspartate-derived amino acids > methionine > salvage pathway > methylthioadenosine nucleosidase (MTN)

Organism: Marchantia polymorpha
Source: MapMan bin assignment (MapMan store resource 538)

Genes assigned to this bin (1):
- mapoly0026s0093

Identifier: 4.2.2.6.4.1
Parent bin: Amino acid metabolism > aspartate group amino acid biosynthesis > aspartate-derived amino acids > methionine > salvage pathway
